Organism: Rhodothermus marinus DSM 4252, genome GCF_000024845.1 (Other_Bacteria); 10 of 18 orthologous groups of one pathway present.

- GlpA, Glycerol-3-phosphate dehydrogenase (COG0578; EC 1.1.5.3): RMAR_RS02630 (WP_012843040.1, 543 aa)
  a quinone + sn-glycerol 3-phosphate = dihydroxyacetone phosphate + a quinol
- GpsA, Glycerol-3-phosphate dehydrogenase (COG0240; EC 1.1.1.94): RMAR_RS06330 (WP_012843772.1, 368 aa)
  (1) sn-glycerol 3-phosphate + NAD(+) = dihydroxyacetone phosphate + NADH + H(+). (2) sn-glycerol 3-phosphate + NADP(+) = dihydroxyacetone phosphate + NADPH + H(+)
- LldD, Isopentenyl-diphosphate delta-isomerase (COG1304; EC 5.3.3.2): RMAR_RS07310 (WP_012843964.1, 396 aa)
  isopentenyl diphosphate = dimethylallyl diphosphate
- Dxr, 1-deoxy-D-xylulose 5-phosphate reductoisomerase (COG0743; EC 1.1.1.267): RMAR_RS09770 (WP_279323127.1, 401 aa)
  2-C-methyl-D-erythritol 4-phosphate + NADP(+) = 1-deoxy-D-xylulose 5-phosphate + NADPH + H(+)
- IspA, Geranylgeranyl pyrophosphate synthase (COG0142; EC 2.5.1.10): RMAR_RS06150 (WP_012843737.1, 330 aa), RMAR_RS09500 (WP_012844403.1, 332 aa)
  isopentenyl diphosphate + (2E)-geranyl diphosphate = (2E,6E)-farnesyl diphosphate + diphosphate
- IspD, 2-C-methyl-D-erythritol 4-phosphate cytidylyltransferase (COG1211; EC 2.7.7.60): RMAR_RS05450 (WP_012843601.1, 245 aa)
  2-C-methyl-D-erythritol 4-phosphate + CTP + H(+) = 4-CDP-2-C-methyl-D-erythritol + diphosphate
- IspE, 4-diphosphocytidyl-2-C-methyl-D-erythritol 2-phosphate synthase (COG1947; EC 2.7.1.148): RMAR_RS13125 (WP_041806428.1, 285 aa)
  4-CDP-2-C-methyl-D-erythritol + ATP = 4-CDP-2-C-methyl-D-erythritol 2-phosphate + ADP + H(+)
- IspF, 2-C-methyl-D-erythritol 2,4-cyclodiphosphate synthase (COG0245; EC 4.6.1.12): RMAR_RS05455 (WP_012843602.1, 164 aa)
  4-CDP-2-C-methyl-D-erythritol 2-phosphate = 2-C-methyl-D-erythritol 2,4-cyclic diphosphate + CMP
- IspG, 4-hydroxy-3-methylbut-2-enyl diphosphate synthase IspG/GcpE (COG0821; EC 1.17.7.1;EC 1.17.7.3): RMAR_RS01405 (WP_012842796.1, 371 aa)
  (2E)-4-hydroxy-3-methylbut-2-enyl diphosphate + 2 oxidized [2Fe-2S]-[ferredoxin] + H2O = 2-C-methyl-D-erythritol 2,4-cyclic diphosphate + 2 reduced [2Fe-2S]-[ferredoxin] + H(+); (2E)-4-hydroxy-3-methylbut-2-enyl diphosphate + oxidized [flavodoxin] + H2O + 2 H(+) = 2-C-methyl-D-erythritol 2,4-cyclic diphosphate + reduced [flavodoxin]
- IspH, 4-Hydroxy-3-methylbut-2-enyl diphosphate reductase IspH (COG0761; EC 1.17.7.4): RMAR_RS03560 (WP_262500474.1, 420 aa)
  (1) isopentenyl diphosphate + 2 oxidized [2Fe-2S]-[ferredoxin] + H2O = (2E)-4-hydroxy-3-methylbut-2-enyl diphosphate + 2 reduced [2Fe-2S]-[ferredoxin] + 2 H(+). (2) dimethylallyl diphosphate + 2 oxidized [2Fe-2S]-[ferredoxin] + H2O = (2E)-4-hydroxy-3-methylbut-2-enyl diphosphate + 2 reduced [2Fe-2S]-[ferredoxin] + 2 H(+)
Not found in this genome: DAK1 (COG2376), GldA (COG0371), PksG (COG3425), HMG1 (COG1257), ERG12 (COG1577), ERG8 (COG3890), MVD1 (COG3407), Idi (COG1443)

Pathway or system: Isoprenoid biosynthesis.
